# Phytohormone action > signalling peptides > NCRP (non-cysteine-rich-peptide) category > TDL-peptide activity > TDL-precursor polypeptide

Organism: Magnolia biondii
Source: MapMan bin assignment (PLAZA 5.0)

Genes assigned to this bin (6):
MBI07_g24741_MAGBIO, MBI07_g33360_MAGBIO, MBI12_g33476_MAGBIO, MBI12_g42335_MAGBIO, MBI19_g03241_MAGBIO, MBI19_g20145_MAGBIO

Identifier: 11.10.1.7.1
Parent bin: Phytohormone action > signalling peptides > NCRP (non-cysteine-rich-peptide) category > TDL-peptide activity
